Streptomyces solicamelliae HUAS MG47
====================================

Carbohydrate-active enzymes of this genome, by CAZy family (locus or protein name [GenBank protein]).
Taxonomy ID: 3231716
Lineage: cellular organisms; Bacteria; Bacillati; Actinomycetota; Actinomycetes; Kitasatosporales; Streptomycetaceae; Streptomyces
Glycoside Hydrolases (GH) in 86 proteins; GlycosylTransferases (GT) in 61 proteins; Polysaccharide Lyases (PL) in 2 proteins; Carbohydrate Esterases (CE) in 6 proteins; Auxiliary Activitys (AA) in 3 proteins; Carbohydrate-Binding Modules (CBM) in 43 proteins

GH1
  ABZO31_02310 [XCW00706.1]
  ABZO31_33310 [XCW06383.1]
  ABZO31_32950 [XCW06319.1]
  ABZO31_00755 [XCW00414.1]
GH3
  ABZO31_23955 [XCW04679.1]
  ABZO31_22500 [XCW04410.1]
  ABZO31_09850 [XCW02108.1]
  ABZO31_11470 [XCW02410.1]
  ABZO31_04055 [XCW01042.1]
GH4
  ABZO31_01445 [XCW06514.1]
  ABZO31_11025 [XCW02328.1]
GH5
  ABZO31_32780 [XCW06286.1]
  ABZO31_30470 [XCW05879.1]
  ABZO31_22640 [XCW04435.1]
GH6
  ABZO31_23260 [XCW04550.1]
  ABZO31_26465 (fragment) [XCW05140.1]
GH13
  ABZO31_33855 [XCW06479.1]
  ABZO31_08900 [XCW01931.1]
  ABZO31_08880 [XCW01928.1]
  ABZO31_23415 (TreS) [XCW04579.1]
  ABZO31_23420 [XCW06761.1]
  ABZO31_26175 (TreY) [XCW05086.1]
GH13+CBM20
  ABZO31_08870 [XCW01926.1]
GH13+CBM41+CBM41+CBM48+GH13
  ABZO31_08865 (PulA) [XCW01925.1]
GH15
  ABZO31_06510 [XCW01489.1]
  ABZO31_06855 [XCW01551.1]
  ABZO31_32505 [XCW06234.1]
  ABZO31_29585 [XCW05713.1]
  ABZO31_00285 [XCW00344.1]
GH16
  ABZO31_01065 [XCW00474.1]
GH16+CBM13
  ABZO31_29755 [XCW05746.1]
  ABZO31_29220 [XCW05646.1]
GH18
  ABZO31_21775 [XCW04276.1]
GH18+CBM5
  ABZO31_11935 [XCW02492.1]
  ABZO31_04770 [XCW01171.1]
GH20
  ABZO31_11790 [XCW02469.1]
  ABZO31_20545 [XCW04047.1]
  ABZO31_12355 [XCW02566.1]
GH23
  ABZO31_15520 [XCW03142.1]
GH25
  ABZO31_22720 [XCW04451.1]
GH26
  ABZO31_12885 [XCW02658.1]
GH30+CBM13
  ABZO31_25340 [XCW06787.1]
GH31
  ABZO31_04400 [XCW01102.1]
GH31+CBM51
  ABZO31_05820 [XCW01365.1]
GH35
  ABZO31_07640 [XCW01693.1]
GH38
  ABZO31_32775 [XCW06285.1]
GH65
  ABZO31_31160 [XCW06001.1]
GH71
  ABZO31_29695 [XCW05734.1]
GH77
  ABZO31_10985 (MalQ) (fragment) [XCW02321.1]
GH81
  ABZO31_02290 [XCW00703.1]
GH84+CBM32
  ABZO31_10990 [XCW06606.1]
GH88
  ABZO31_25570 (fragment) [XCW04968.1]
GH89
  ABZO31_01575 [XCW00567.1]
GH101+CBM51
  ABZO31_23990 [XCW04686.1]
GH114
  ABZO31_08635 [XCW01883.1]
GH135
  ABZO31_08640 (fragment) [XCW06587.1]
GH136
  ABZO31_29280 [XCW05657.1]
  ABZO31_32600 [XCW06252.1]
GH154
  ABZO31_20070 [XCW03956.1]
GH171
  ABZO31_05995 [XCW01396.1]
GH176
  ABZO31_25215 [XCW06785.1]
GH178
  ABZO31_09440 [XCW02031.1]
GH184
  ABZO31_22015 [XCW04322.1]
GHnc
  ABZO31_13410 [XCW02751.1]
  ABZO31_29455 [XCW05690.1]
  ABZO31_06685 [XCW01517.1]
  ABZO31_07530 [XCW01672.1]
  ABZO31_27645 [XCW05357.1]
GHnc+CBM50
  ABZO31_06400 [XCW01469.1]
  ABZO31_13095 [XCW02695.1]
  ABZO31_13100 [XCW02696.1]
  ABZO31_30000 [XCW05793.1]
GT1
  ABZO31_28345 [XCW05488.1]
  ABZO31_00510 [XCW00374.1]
  ABZO31_00990 (MgT) [XCW00460.1]
GT2
  ABZO31_10640 [XCW02256.1]
  ABZO31_16115 [XCW03240.1]
  ABZO31_23250 [XCW04548.1]
  ABZO31_06180 [XCW01430.1]
  ABZO31_02755 [XCW00791.1]
  ABZO31_20625 [XCW04060.1]
  ABZO31_04575 [XCW01133.1]
  ABZO31_12770 [XCW02641.1]
  ABZO31_32640 [XCW06260.1]
  ABZO31_09960 [XCW02128.1]
  ABZO31_28760 [XCW06828.1]
  ABZO31_25350 [XCW04925.1]
  ABZO31_13125 [XCW02700.1]
  ABZO31_10695 [XCW02267.1]
  ABZO31_06175 [XCW01429.1]
  ABZO31_04625 [XCW01143.1]
  ABZO31_12905 [XCW06634.1]
GT4
  ABZO31_05110 [XCW01236.1]
  ABZO31_06370 [XCW01463.1]
  ABZO31_10700 [XCW02268.1]
  ABZO31_08650 (PelF) [XCW01885.1]
  ABZO31_15230 (MshA) [XCW03087.1]
  ABZO31_08420 [XCW01843.1]
  ABZO31_04520 [XCW01123.1]
  ABZO31_21150 [XCW04159.1]
  ABZO31_22185 [XCW04354.1]
  ABZO31_06535 [XCW01494.1]
  ABZO31_04515 [XCW06539.1]
  ABZO31_29635 [XCW06839.1]
  ABZO31_21175 (fragment) [XCW04162.1]
  ABZO31_09450 [XCW02033.1]
  ABZO31_04645 [XCW01147.1]
  ABZO31_33175 [XCW06358.1]
  ABZO31_29660 [XCW05727.1]
  ABZO31_04660 [XCW01150.1]
  ABZO31_10670 [XCW02262.1]
  ABZO31_17410 [XCW03477.1]
GT4+GTnc
  ABZO31_10705 [XCW02269.1]
GT20
  ABZO31_14985 [XCW03041.1]
GT26
  ABZO31_04665 [XCW01151.1]
GT28
  ABZO31_08150 (MurG) [XCW01791.1]
GT35
  ABZO31_23425 (GlgP) [XCW04580.1]
GT39
  ABZO31_13430 [XCW02755.1]
GT51
  ABZO31_21590 [XCW04242.1]
  ABZO31_12125 [XCW02524.1]
  ABZO31_18085 [XCW03598.1]
  ABZO31_16575 [XCW03325.1]
GT81
  ABZO31_14975 [XCW03039.1]
  ABZO31_12550 [XCW02602.1]
GT87
  ABZO31_10550 [XCW02241.1]
GT119
  ABZO31_22805 [XCW04465.1]
  ABZO31_10750 (RodA) [XCW02278.1]
  ABZO31_08155 (FtsW) [XCW01792.1]
  ABZO31_16845 [XCW03374.1]
GTnc
  ABZO31_27995 [XCW05420.1]
  ABZO31_12710 [XCW02629.1]
PL3
  ABZO31_02280 [XCW00701.1]
PL8
  ABZO31_23995 [XCW04687.1]
CE4
  ABZO31_30095 [XCW05810.1]
  ABZO31_26590 [XCW05165.1]
CE4+GT2
  ABZO31_29465 [XCW06837.1]
CE9
  ABZO31_15020 (NagA) [XCW03047.1]
CE14
  ABZO31_21100 (McA) [XCW04151.1]
  ABZO31_21910 (MshB) [XCW04303.1]
AA10
  ABZO31_22715 [XCW04450.1]
  ABZO31_11970 [XCW02498.1]
  ABZO31_06250 [XCW01443.1]
CBM2+GH18
  ABZO31_11850 [XCW02479.1]
  ABZO31_23085 [XCW04515.1]
CBM5+GH19
  ABZO31_17935 [XCW06693.1]
CBM11+GH3
  ABZO31_25335 [XCW06786.1]
CBM12
  ABZO31_19170 [XCW03793.1]
CBM13
  ABZO31_21610 [XCW04245.1]
  ABZO31_26585 [XCW05164.1]
  ABZO31_23895 [XCW04668.1]
  ABZO31_24580 [XCW04788.1]
CBM16+GH18
  ABZO31_24535 [XCW04781.1]
  ABZO31_21310 [XCW04188.1]
  ABZO31_29225 [XCW05647.1]
CBM32
  ABZO31_30800 [XCW06851.1]
CBM32+GH55
  ABZO31_00750 [XCW00413.1]
CBM32+GH8
  ABZO31_32920 [XCW06313.1]
CBM32+GH85
  ABZO31_32805 [XCW06291.1]
CBM35
  ABZO31_15035 [XCW03050.1]
CBM48+GH13
  ABZO31_26180 (GlgX) [XCW05087.1]
  ABZO31_23480 (GlgX) [XCW06762.1]
  ABZO31_26150 (TreZ) [XCW05082.1]
  ABZO31_23405 (GlgB) [XCW04577.1]
CBM50
  ABZO31_28075 [XCW05436.1]
  ABZO31_09080 [XCW01965.1]
CBM57
  ABZO31_07185 [XCW01612.1]
CBMnc
  ABZO31_15670 [XCW03167.1]
  ABZO31_29670 [XCW05729.1]
  ABZO31_14935 [XCW03031.1]
  ABZO31_01040 [XCW00470.1]